Phenylalanine, tyrosine and tryptophan biosynthesis - Chryseotalea sp. WA131a
KEGG pathway chrw00400
Organism: Chryseotalea sp. WA131a (Prokaryotes > Bacteria > Bacteroidota > Chryseotalea)
Derived from the reference map by orthology, which does not show that the pathway is active here.
Only part of this genome's gene assignments is listed here.
Class: Metabolism > Amino acid metabolism

Reactions
- 2-Dehydro-3-deoxy-D-arabino-heptonate 7-phosphate => 3-Dehydroquinate. 2-Dehydro-3-deoxy-D-arabino-heptonate 7-phosphate <=> 3-Dehydroquinate + Orthophosphate (R03083, EC 4.2.3.4). Catalysed by 3-dehydroquinate synthase: aroB (KA713_10990).
- 3-Dehydroquinate <=> 3-Dehydroshikimate. 3-Dehydroquinate <=> 3-Dehydroshikimate + H2O (R03084, EC 4.2.1.10). Catalysed by 3-dehydroquinate dehydratase II: aroQ (KA713_19475).
- 5-O-(1-Carboxyvinyl)-3-phosphoshikimate => Chorismate. 5-O-(1-Carboxyvinyl)-3-phosphoshikimate <=> Chorismate + Orthophosphate (R01714, EC 4.2.3.5). Catalysed by chorismate synthase: aroC (KA713_13350).
- Chorismate => Anthranilate. Chorismate + Ammonia <=> Anthranilate + Pyruvate + H2O (R00985, EC 4.1.3.27). Catalysed by anthranilate synthase component II: KA713_05425.
- Chorismate => Anthranilate. Chorismate + L-Glutamine <=> Anthranilate + Pyruvate + L-Glutamate (R00986, EC 4.1.3.27). Catalysed by anthranilate synthase component II: KA713_05425.
- 1-(2-Carboxyphenylamino)-1-deoxy-D-ribulose 5-phosphate <=> Indoleglycerol phosphate. 1-(2-Carboxyphenylamino)-1-deoxy-D-ribulose 5-phosphate <=> Indoleglycerol phosphate + CO2 + H2O (R03508, EC 4.1.1.48). Catalysed by indole-3-glycerol phosphate synthase: trpC (KA713_05415).
- Indoleglycerol phosphate <=> L-Tryptophan. L-Serine + Indoleglycerol phosphate <=> L-Tryptophan + D-Glyceraldehyde 3-phosphate + H2O (R02722, EC 4.2.1.20). Catalysed by tryptophan synthase alpha chain: KA713_05400; tryptophan synthase beta chain: trpB (KA713_05405).
- Phenylpyruvate <=> L-Phenylalanine. L-Phenylalanine + 2-Oxoglutarate <=> Phenylpyruvate + L-Glutamate (R00694, EC 2.6.1.9). Catalysed by histidinol-phosphate aminotransferase: hisC (KA713_05900).
- 3-(4-Hydroxyphenyl)pyruvate <=> L-Tyrosine. L-Tyrosine + 2-Oxoglutarate <=> 3-(4-Hydroxyphenyl)pyruvate + L-Glutamate (R00734, EC 2.6.1.9). Catalysed by histidinol-phosphate aminotransferase: hisC.
- Indoleglycerol phosphate <=> Indole. Indoleglycerol phosphate <=> Indole + D-Glyceraldehyde 3-phosphate (R02340, EC 4.2.1.20). Catalysed by tryptophan synthase alpha chain: KA713_05400; tryptophan synthase beta chain: trpB.
- Indole => L-Tryptophan. L-Serine + Indole <=> L-Tryptophan + H2O (R00674, EC 4.2.1.20). Catalysed by tryptophan synthase alpha chain: KA713_05400; tryptophan synthase beta chain: trpB.
